Cytoskeleton organisation > microtubular network > Kinesin microtubule-based motor protein activities > motor protein (Kinesin-7)
Vaccinium macrocarpon, MapMan bin assignment (PLAZA 5.0)

Identifier: 20.1.3.6
Parent bin: Cytoskeleton organisation > microtubular network > Kinesin microtubule-based motor protein activities

Genes assigned to this bin (7):
- vmacro04596
- vmacro05228
- vmacro17079
- vmacro17424
- vmacro17435
- vmacro21701
- vmacro21909
